Organism: Ramlibacter tataouinensis. Proteins placed by automatic annotation (unreviewed entries).

Sub-pathway: 2-hydroxy-3-oxobutyl phosphate from D-ribulose 5-phosphate
Step 1 of 1: 3,4-dihydroxy-2-butanone-4-phosphate synthase (EC 4.1.99.12). Genes: ribB (UC35_19495, A0A127JXJ7), ribB (UC35_08020, A0A127JZC9)
  D-ribulose 5-phosphate = (2S)-2-hydroxy-3-oxobutyl phosphate + formate + H(+) [RHEA:18457]

Sub-pathway: 5-amino-6-(D-ribitylamino)uracil from GTP
Step 2 of 4: diaminohydroxyphosphoribosylaminopyrimidine deaminase (EC 3.5.4.26); 5-amino-6-(5-phosphoribosylamino)uracil reductase (EC 1.1.1.193). Genes: UC35_19505 (A0A127JXH7)
  2,5-diamino-6-hydroxy-4-(5-phosphoribosylamino)-pyrimidine + H2O + H(+) = 5-amino-6-(5-phospho-D-ribosylamino)uracil + NH4(+) [RHEA:21868]
  5-amino-6-(5-phospho-D-ribitylamino)uracil + NADP(+) = 5-amino-6-(5-phospho-D-ribosylamino)uracil + NADPH + H(+) [RHEA:17845]

Sub-pathway: riboflavin from 2-hydroxy-3-oxobutyl phosphate and 5-amino-6-(D-ribitylamino)uracil
Step 1 of 2: 6,7-dimethyl-8-ribityllumazine synthase (EC 2.5.1.78). Genes: ribH (UC35_19490, A0A127JX88)
  (2S)-2-hydroxy-3-oxobutyl phosphate + 5-amino-6-(D-ribitylamino)uracil = 6,7-dimethyl-8-(1-D-ribityl)lumazine + phosphate + 2 H2O + H(+) [RHEA:26152]

Not placed at a step:
Other members. Genes: UC35_22790 (A0A127JYU4)

Pathway: riboflavin biosynthesis (cofactor biosynthesis) in Ramlibacter tataouinensis.
